Pathway: Protein processing in endoplasmic reticulum - Lysinibacter sp. HNR
KEGG pathway lyh04141
Organism: Lysinibacter sp. HNR (Prokaryotes > Bacteria > Actinomycetota > Lysinibacter)
The steps and any description are KEGG's general ones. This genome's genes are matched to them by orthology.
Only part of this genome's gene assignments is listed here.
Class: Genetic Information Processing > Folding, sorting and degradation

## Genes
- FrondiHNR_12490: HSP90 family protein [K04079]
